Lysine degradation - Chlamydomonas reinhardtii
KEGG pathway cre00310
Organism: Chlamydomonas reinhardtii (Eukaryotes > Plants > Green algae > Chlorophyceae)
Genes are placed on KEGG's reference pathway by orthology. The organism may not use every step.
Only part of this genome's gene assignments is listed here.
Class: Metabolism > Amino acid metabolism

Reactions
  Acetoacetyl-CoA => Acetyl-CoA. 2 Acetyl-CoA <=> CoA + Acetoacetyl-CoA (R00238, EC 2.3.1.9). Catalysed by acetyl-CoA C-acetyltransferase: CHLRE_02g146050v5.
  [Dihydrolipoyllysine-residue succinyltransferase] S-glutaryldihydrolipoyllysine => Glutaryl-CoA. Glutaryl-CoA + Enzyme N6-(dihydrolipoyl)lysine <=> CoA + [Dihydrolipoyllysine-residue succinyltransferase] S-glutaryldihydrolipoyllysine (R02571, EC 2.3.1.61). Catalysed by 2-oxoglutarate dehydrogenase E2 component (dihydrolipoamide succinyltransferase): CHLRE_07g343433v5, CHLRE_07g343700v5.
  Enzyme N6-(dihydrolipoyl)lysine => Enzyme N6-(lipoyl)lysine. Enzyme N6-(dihydrolipoyl)lysine + NAD+ <=> Enzyme N6-(lipoyl)lysine + NADH + H+ (R07618, EC 1.8.1.4). Catalysed by dihydrolipoyl dehydrogenase: CHLRE_01g016514v5, CHLRE_18g749847v5.
  Protein lysine => Protein N6-methyl-L-lysine. Protein lysine + S-Adenosyl-L-methionine <=> Protein N6-methyl-L-lysine + S-Adenosyl-L-homocysteine (R03875, EC 2.1.1.354, 2.1.1.357). Catalysed by [histone H3]-lysine36 N-dimethyltransferase SETMAR: CHLRE_17g702451v5; [histone H3]-lysine4 N-trimethyltransferase ATXR3: CHLRE_17g742700v5.
  Protein N6-methyl-L-lysine => Protein N6,N6-dimethyl-L-lysine. S-Adenosyl-L-methionine + Protein N6-methyl-L-lysine <=> S-Adenosyl-L-homocysteine + Protein N6,N6-dimethyl-L-lysine (R04866, EC 2.1.1.354, 2.1.1.357). Catalysed by [histone H3]-lysine36 N-dimethyltransferase SETMAR: CHLRE_17g702451v5; [histone H3]-lysine4 N-trimethyltransferase ATXR3: CHLRE_17g742700v5.
  Protein N6,N6-dimethyl-L-lysine => Protein N6,N6,N6-trimethyl-L-lysine. S-Adenosyl-L-methionine + Protein N6,N6-dimethyl-L-lysine <=> S-Adenosyl-L-homocysteine + Protein N6,N6,N6-trimethyl-L-lysine (R04867, EC 2.1.1.354). Catalysed by [histone H3]-lysine4 N-trimethyltransferase ATXR3: CHLRE_17g742700v5.
  4-Trimethylammoniobutanal => 4-Trimethylammoniobutanoate. 4-Trimethylammoniobutanal + NAD+ + H2O <=> 4-Trimethylammoniobutanoate + NADH + H+ (R03283, EC 1.2.1.3). Catalysed by aldehyde dehydrogenase (NAD+): CHLRE_01g033350v5, CHLRE_12g500150v5.
